traumatin and (Z)-3-hexen-1-yl acetate biosynthesis

Organism: Medicago truncatula
Source: MtruncatulaCyc table of 20230103 (computationally predicted pathway/genome database)

Identifier: PWY-5410
Synonyms: 13-lipoxygenase and 13-hydroperoxide lyase pathway; 13-LOX and 13-HPL pathway
Pathway class: Fatty Acid Derivative Biosynthesis
Evidence in the reference record: experimental
References: PMID 1221977, 11828481, 7567995, 9701595

Summary (from the reference record of this pathway):
Lipoxygenases (LOX) are ubiquitous enzymes in eukaryotes. Depending on the positional specificities, they are further classified as 9-LOX and 13-LOX, converting poly unsaturated fatty acids to 9-hydroperoxides and 13-hydroperoxides, respectively. In plants, most reported LOXs are 13-LOXs, which is important in the biosynthesis of the plant hormone jasmonic acid (jasmonic acid biosynthesis). The hydroperoxide intermediates can be converted to aldehydes and oxoacids by hydroperoxide lyases (HPL). HPLs are divided into two groups, 9-HPL and 13-HPL, depending on their substrate preferences, either being 9-hydroperoxides, or 13-hydroperoxides. 13-HPL activity has been detected in many plants. It leads to the biosynthesis of the regulatory molecule traumatin (12-oxo-trans-10-dodecenoate). In addition, the aldehydes and alcohols produced by 13-HPL give the flavors and tastes to plants, such as the cucumber odor.

Reaction steps:
1. dioxygen + α-linolenate => 13(S)-HPOTE (EC 1.13.11.12; RXN-1321)
   enzyme: linolenate 13S-lipoxygenase, encoded by MtrunA17_Chr3g0118621, MtrunA17_Chr3g0118641, MtrunA17_Chr3g0118651, MtrunA17_Chr4g0033171, MtrunA17_Chr4g0033181, MtrunA17_Chr4g0047271, MtrunA17_Chr4g0047281, MtrunA17_Chr6g0468081, MtrunA17_Chr7g0218231, MtrunA17_Chr7g0272781, MtrunA17_Chr8g0344201, MtrunA17_Chr8g0377101
2. 13(S)-HPOTE => (9Z)-12-oxo-dodec-9-enoate + (Z)-3-hexanal (EC 4.2.1.M19, 4.2.1.M17; RXN-1345)
   enzyme: 13-HPOTE lyase, encoded by MtrunA17_Chr2g0322321
3. (Z)-3-hexanal => (E)-2-hexenal (RXN-1346; spontaneous)
4. (E)-2-hexenal + NADPH + H+ => (E)-2-hexenol + NADP+ (EC 1.1.1.2; RXN-12299)
   enzyme: trans-2-hexenal reductase, encoded by MtrunA17_Chr0c30g0494101, MtrunA17_Chr1g0182511, MtrunA17_Chr1g0191751, MtrunA17_Chr4g0009531, MtrunA17_Chr4g0009581, MtrunA17_Chr4g0009611, MtrunA17_Chr4g0009621, MtrunA17_Chr4g0018921, MtrunA17_Chr4g0074511, MtrunA17_Chr5g0405601, MtrunA17_Chr7g0239701, MtrunA17_Chr7g0259521, MtrunA17_Chr7g0259531, MtrunA17_Chr7g0272961, MtrunA17_Chr8g0368921, MtrunA17_Chr8g0368931
5. (Z)-3-hexanal + NADH + H+ => (Z)-hex-3-en-ol + NAD+ (RXN-1347)
   no enzyme is linked to this step in the database
   follows step 2
6. acetyl-CoA + (Z)-hex-3-en-ol => (3Z)-hex-3-en-1-yl acetate + coenzyme A (EC 2.3.1.195; RXN-11852)
   enzyme: (Z)-3-hexen-1-ol acetyltransferase, encoded by MtrunA17_Chr8g0361781, MtrunA17_Chr8g0361771, MtrunA17_Chr7g0273671, MtrunA17_Chr5g0442721, MtrunA17_Chr5g0442701, MtrunA17_Chr5g0442691, MtrunA17_Chr5g0408911, MtrunA17_Chr3g0095731, MtrunA17_Chr3g0095721, MtrunA17_Chr1g0199561
7. linoleate + dioxygen => (13S)-HPODE (EC 1.13.11.12; LIPOXYGENASE-RXN)
   enzyme: linoleate 13S-lipoxygenase, encoded by MtrunA17_Chr3g0118621, MtrunA17_Chr3g0118641, MtrunA17_Chr3g0118651, MtrunA17_Chr4g0033171, MtrunA17_Chr4g0033181, MtrunA17_Chr4g0047271, MtrunA17_Chr4g0047281, MtrunA17_Chr6g0468081, MtrunA17_Chr7g0218231, MtrunA17_Chr7g0272781, MtrunA17_Chr8g0344201, MtrunA17_Chr8g0377101
8. (13S)-HPODE => (9Z)-12-oxo-dodec-9-enoate + 1-hexanal (EC 4.2.1.M19, 4.2.1.M17; HYDROHEX-RXN)
   enzyme: 13-HPODE lyase, encoded by MtrunA17_Chr2g0322321
9. (9Z)-12-oxo-dodec-9-enoate => traumatin (RXN-1349)
   no enzyme is linked to this step in the database
   follows step 2

Genes (39): MtrunA17_Chr3g0118621, MtrunA17_Chr3g0118641, MtrunA17_Chr3g0118651, MtrunA17_Chr4g0033171, MtrunA17_Chr4g0033181, MtrunA17_Chr4g0047271, MtrunA17_Chr4g0047281, MtrunA17_Chr6g0468081, MtrunA17_Chr7g0218231, MtrunA17_Chr7g0272781, MtrunA17_Chr8g0344201, MtrunA17_Chr8g0377101, MtrunA17_Chr2g0322321, MtrunA17_Chr0c30g0494101, MtrunA17_Chr1g0182511, MtrunA17_Chr1g0191751, MtrunA17_Chr4g0009531, MtrunA17_Chr4g0009581, MtrunA17_Chr4g0009611, MtrunA17_Chr4g0009621, MtrunA17_Chr4g0018921, MtrunA17_Chr4g0074511, MtrunA17_Chr5g0405601, MtrunA17_Chr7g0239701, MtrunA17_Chr7g0259521, MtrunA17_Chr7g0259531, MtrunA17_Chr7g0272961, MtrunA17_Chr8g0368921, MtrunA17_Chr8g0368931, MtrunA17_Chr8g0361781, MtrunA17_Chr8g0361771, MtrunA17_Chr7g0273671, MtrunA17_Chr5g0442721, MtrunA17_Chr5g0442701, MtrunA17_Chr5g0442691, MtrunA17_Chr5g0408911, MtrunA17_Chr3g0095731, MtrunA17_Chr3g0095721, MtrunA17_Chr1g0199561
